Organism: Anoxybacillus tengchongensis. Proteins placed by automatic annotation (unreviewed entries).

Sub-pathway: isopentenyl diphosphate from 1-deoxy-D-xylulose 5-phosphate
Step 1 of 6: 1-deoxy-D-xylulose-5-phosphate reductoisomerase (EC 1.1.1.267). Genes: dxr (HNQ82_000572, A0A7X0D9G4)
  2-C-methyl-D-erythritol 4-phosphate + NADP(+) = 1-deoxy-D-xylulose 5-phosphate + NADPH + H(+) [RHEA:13717]
Step 2 of 6: 2-C-methyl-D-erythritol 4-phosphate cytidylyltransferase (EC 2.7.7.60). Genes: ispD (HNQ82_002720, A0A7W9YTC7)
  2-C-methyl-D-erythritol 4-phosphate + CTP + H(+) = 4-CDP-2-C-methyl-D-erythritol + diphosphate [RHEA:13429]
Step 3 of 6: 4-(cytidine 5'-diphospho)-2-C-methyl-D-erythritol kinase (EC 2.7.1.148). Genes: ispE (HNQ82_002608, A0A7W9YV82)
  4-CDP-2-C-methyl-D-erythritol + ATP = 4-CDP-2-C-methyl-D-erythritol 2-phosphate + ADP + H(+) [RHEA:18437]
Step 4 of 6: 2-C-methyl-D-erythritol 2,4-cyclodiphosphate synthase (EC 4.6.1.12). Genes: ispF (HNQ82_002721, A0A7W9YT19)
  4-CDP-2-C-methyl-D-erythritol 2-phosphate = 2-C-methyl-D-erythritol 2,4-cyclic diphosphate + CMP [RHEA:23864]
Step 5 of 6: (E)-4-hydroxy-3-methylbut-2-enyl-diphosphate synthase (flavodoxin) (EC 1.17.7.3). Genes: ispG (HNQ82_000091, A0A7X0D8Z3)
  (2E)-4-hydroxy-3-methylbut-2-enyl diphosphate + oxidized [flavodoxin] + H2O + 2 H(+) = 2-C-methyl-D-erythritol 2,4-cyclic diphosphate + reduced [flavodoxin] [RHEA:43604]
Step 6 of 6: 4-hydroxy-3-methylbut-2-enyl diphosphate reductase (EC 1.17.7.4). Genes: ispH (HNQ82_000080, A0A7W9YN83)
  dimethylallyl diphosphate + 2 oxidized [2Fe-2S]-[ferredoxin] + H2O = (2E)-4-hydroxy-3-methylbut-2-enyl diphosphate + 2 reduced [2Fe-2S]-[ferredoxin] + 2 H(+) [RHEA:24825]
  isopentenyl diphosphate + 2 oxidized [2Fe-2S]-[ferredoxin] + H2O = (2E)-4-hydroxy-3-methylbut-2-enyl diphosphate + 2 reduced [2Fe-2S]-[ferredoxin] + 2 H(+) [RHEA:24488]

Pathway: isopentenyl diphosphate biosynthesis via DXP pathway (isoprenoid biosynthesis) in Anoxybacillus tengchongensis.
